Organism: Populus trichocarpa
Source: MapMan bin assignment (PLAZA 5.0)

Genes assigned to this bin (2):
- LOC7470816 (serine/threonine-protein phosphatase PP-X isozyme 2)
- LOC7483642 (serine/threonine-protein phosphatase PP-X isozyme 2)

MapMan bin: Protein modification > phosphorylation > protein serine/threonine phosphatase superfamily > PPP Fe-Zn-dependent phosphatase families > PP4-class phosphatase complex > catalytic component PP4c
Identifier: 18.4.25.1.3.1
Parent bin: Protein modification > phosphorylation > protein serine/threonine phosphatase superfamily > PPP Fe-Zn-dependent phosphatase families > PP4-class phosphatase complex
